RNA processing > RNA modification > mRNA polyadenylation > Cleavage and Polyadenylation Specificity Factor (CPSF) complex
Oryza sativa Japonica Group, MapMan bin assignment (MapMan store resource 541)

Identifier: 16.2.2.2
Parent bin: RNA processing > RNA modification > mRNA polyadenylation
Child terms with annotated genes: RNA processing > RNA modification > mRNA polyadenylation > Cleavage and Polyadenylation Specificity Factor (CPSF) complex > component CPSF160/Yhh1 (1); RNA processing > RNA modification > mRNA polyadenylation > Cleavage and Polyadenylation Specificity Factor (CPSF) complex > phosphatase component Ssu72 (1); RNA processing > RNA modification > mRNA polyadenylation > Cleavage and Polyadenylation Specificity Factor (CPSF) complex > component CPSF100/Ydh1 (1); RNA processing > RNA modification > mRNA polyadenylation > Cleavage and Polyadenylation Specificity Factor (CPSF) complex > nuclease component CPSF73-I (1); RNA processing > RNA modification > mRNA polyadenylation > Cleavage and Polyadenylation Specificity Factor (CPSF) complex > nuclease component CPSF73-II (1); RNA processing > RNA modification > mRNA polyadenylation > Cleavage and Polyadenylation Specificity Factor (CPSF) complex > component CPSF30/Yth1 (1); RNA processing > RNA modification > mRNA polyadenylation > Cleavage and Polyadenylation Specificity Factor (CPSF) complex > component Fip1 (1); RNA processing > RNA modification > mRNA polyadenylation > Cleavage and Polyadenylation Specificity Factor (CPSF) complex > component Pfs2/FY (1); RNA processing > RNA modification > mRNA polyadenylation > Cleavage and Polyadenylation Specificity Factor (CPSF) complex > ubiquitin ligase component PQT3/MPE1 (1); RNA processing > RNA modification > mRNA polyadenylation > Cleavage and Polyadenylation Specificity Factor (CPSF) complex > component Symplekin/Pta1 (2)

RNA processing > RNA modification > mRNA polyadenylation > Cleavage and Polyadenylation Specificity Factor (CPSF) complex > component CPSF160/Yhh1 (1):
LOC9266269

RNA processing > RNA modification > mRNA polyadenylation > Cleavage and Polyadenylation Specificity Factor (CPSF) complex > phosphatase component Ssu72 (1):
LOC4351607

RNA processing > RNA modification > mRNA polyadenylation > Cleavage and Polyadenylation Specificity Factor (CPSF) complex > component CPSF100/Ydh1 (1):
- LOC4347905 (cleavage and polyadenylation specificity factor subunit 2-like)

RNA processing > RNA modification > mRNA polyadenylation > Cleavage and Polyadenylation Specificity Factor (CPSF) complex > nuclease component CPSF73-I (1):
- LOC4334816 (cleavage and polyadenylation specificity factor subunit 3-I)

RNA processing > RNA modification > mRNA polyadenylation > Cleavage and Polyadenylation Specificity Factor (CPSF) complex > nuclease component CPSF73-II (1):
- LOC4346985 (cleavage and polyadenylation specificity factor subunit 3-II)

RNA processing > RNA modification > mRNA polyadenylation > Cleavage and Polyadenylation Specificity Factor (CPSF) complex > component CPSF30/Yth1 (1):
LOC4341840

RNA processing > RNA modification > mRNA polyadenylation > Cleavage and Polyadenylation Specificity Factor (CPSF) complex > component Fip1 (1):
LOC4333961

RNA processing > RNA modification > mRNA polyadenylation > Cleavage and Polyadenylation Specificity Factor (CPSF) complex > component Pfs2/FY (1):
- LOC4325772 (flowering time control protein FY)

RNA processing > RNA modification > mRNA polyadenylation > Cleavage and Polyadenylation Specificity Factor (CPSF) complex > ubiquitin ligase component PQT3/MPE1 (1):
- LOC4348695 (E3 ubiquitin ligase PQT3-like)

RNA processing > RNA modification > mRNA polyadenylation > Cleavage and Polyadenylation Specificity Factor (CPSF) complex > component Symplekin/Pta1 (2):
LOC4323885 LOC4344390
